1,6-anhydro-N-acetylmuramate degradation in Pararhodospirillum oryzae

Class: Amino-sugar metabolism. Proteins placed by automatic annotation (unreviewed entries).

Member: anhydro-N-acetylmuramic acid kinase (EC 2.7.1.170). Genes: anmK (ROR02_12920, A0A512H6V4)
  1,6-anhydro-N-acetyl-beta-muramate + ATP + H2O = N-acetyl-D-muramate 6-phosphate + ADP + H(+) [RHEA:24952]
